Organism: Quercus lobata
Source: MapMan bin assignment (PLAZA 5.0)

Genes assigned to this bin (7):
LOC115995074, QL12p026451, LOC115991759, LOC115992325, LOC115991980, QL07p041072, QL93p0073_1211

MapMan bin: Solute transport > carrier-mediated transport > TOC superfamily > transport protein (TSUP)
Identifier: 24.2.6.2
Parent bin: Solute transport > carrier-mediated transport > TOC superfamily
